# beta-Alanine metabolism - Trichlorobacter lovleyi
KEGG pathway glo00410
Organism: Trichlorobacter lovleyi (Prokaryotes > Bacteria > Thermodesulfobacteriota > Trichlorobacter)
The steps and any description are KEGG's general ones. This genome's genes are matched to them by orthology.
Class: Metabolism > Metabolism of other amino acids

## Reactions
  beta-Alanine => Pantothenate. ATP + (R)-Pantoate + beta-Alanine <=> AMP + Diphosphate + Pantothenate (R02473, EC 6.3.2.1). Catalysed by pantoate--beta-alanine ligase: Glov_0958.
  L-Aspartate => beta-Alanine. L-Aspartate <=> beta-Alanine + CO2 (R00489, EC 4.1.1.15). Catalysed by glutamate decarboxylase: Glov_0959.
  5,6-Dihydrouracil <=> Uracil. 5,6-Dihydrouracil + NAD+ <=> Uracil + NADH + H+ (R00977, EC 1.3.1.1). Catalysed by dihydropyrimidine dehydrogenase (NAD+) subunit PreA: Glov_2025.
